GMP biosynthesis via salvage pathway in Gluconobacter aidae

Class: Purine metabolism. Proteins placed by automatic annotation (unreviewed entries).

Sub-pathway: GMP from guanine
Step 1 of 1: hypoxanthine phosphoribosyltransferase (EC 2.4.2.8); xanthine phosphoribosyltransferase (EC 2.4.2.22). Genes: gpt (GFJ39_00220, A0A7X1SMD2)
  GMP + diphosphate = guanine + 5-phospho-alpha-D-ribose 1-diphosphate [RHEA:25424]
  IMP + diphosphate = hypoxanthine + 5-phospho-alpha-D-ribose 1-diphosphate [RHEA:17973]
  XMP + diphosphate = xanthine + 5-phospho-alpha-D-ribose 1-diphosphate [RHEA:10800]
